# Protein biosynthesis > ribosome biogenesis > large ribosomal subunit (LSU) > LSU proteome > component RPL13

Organism: Lupinus albus
Source: MapMan bin assignment (PLAZA 5.0)

Genes assigned to this bin (5):
Lalb_Chr05g0215401, Lalb_Chr16g0380711, Lalb_Chr10g0099771, Lalb_Chr09g0325231, Lalb_Chr04g0254891

Identifier: 17.1.2.1.13
Parent bin: Protein biosynthesis > ribosome biogenesis > large ribosomal subunit (LSU) > LSU proteome
